Organism: Bacillus aquiflavi. Proteins placed by automatic annotation (unreviewed entries).

Other members. Genes: G4D64_10705 (A0A6B3W060), G4D64_10695 (A0A6B3W1U8)

Pathway: acetoin degradation (ketone degradation) in Bacillus aquiflavi.
